Organism: Comamonas serinivorans. Proteins placed by automatic annotation (unreviewed entries).

Sub-pathway: glycine from L-serine
Step 1 of 1: glycine hydroxymethyltransferase (EC 2.1.2.1). Genes: glyA (CCO03_11360, A0A1Y0EPF6)
  (6R)-5,10-methylene-5,6,7,8-tetrahydrofolate + glycine + H2O = (6S)-5,6,7,8-tetrahydrofolate + L-serine [RHEA:15481]

Pathway: glycine biosynthesis (amino-acid biosynthesis) in Comamonas serinivorans.
